A KEGG organism pathway
Organism: Mucilaginibacter celer (Prokaryotes > Bacteria > Bacteroidota > Mucilaginibacter)
Derived from the reference map by orthology, which does not show that the pathway is active here.

Interactions and regulation (reference wiring, genes placed by orthology):
- ptsP activates HYN43_010535 [ptsH] by phosphorylation.
- HYN43_010535 [ptsH] activates the complex of HYN43_010525 [gfrD] + HYN43_010520 [gfrB] + HYN43_010515 [gfrA] by phosphorylation.
- The complex of HYN43_010525 [gfrD] + HYN43_010520 [gfrB] + HYN43_010515 [gfrA] is linked to Fructoselysine 6-phosphate/Glucoselysine-6-phosphate (relation type not given).
- Fructoselysine/Glucoselysine is linked to the complex of HYN43_010525 [gfrD] + HYN43_010520 [gfrB] + HYN43_010515 [gfrA] (relation type not given).

Genes:
- ptsP (HYN43_010530): phosphoenolpyruvate--protein phosphotransferase [K08483; EC 2.7.3.9]
- HYN43_010535: HPr family phosphocarrier protein [K02784]
- HYN43_010515: hypothetical protein [K19506; EC 2.7.1.-]
- HYN43_010520: PTS mannose/fructose/sorbose transporter subunit IIB [K19507; EC 2.7.1.-]
- HYN43_010525: hypothetical protein [K19509]

This pathway is Phosphotransferase system (PTS) - Mucilaginibacter celer.
KEGG pathway muh02060
Class: Environmental Information Processing > Membrane transport
